# Chromatin organisation > chromatin structure > DNA wrapping

Organism: Eucalyptus grandis
Source: MapMan bin assignment (PLAZA 5.0)

Chromatin organisation > chromatin structure > DNA wrapping > histone (H2A) (9):
LOC104415570, LOC104432356, LOC104426492, LOC104448356, LOC104436374, LOC104415508, LOC104423151, LOC104426625, LOC104445477

Chromatin organisation > chromatin structure > DNA wrapping > histone (H2B) (7):
- LOC104430361 (histone H2B)
- Eucgr.J02067
- LOC104430362 (probable histone H2B.1)
- LOC104421231 (histone H2B.7)
- LOC104434045 (histone H2B)
- Eucgr.L03005
- Eucgr.H01497

Chromatin organisation > chromatin structure > DNA wrapping > histone (H3) (5):
- LOC104448814 (histone H3.3)
- LOC104433822 (histone H3.2)
- LOC104418318 (histone H3.3)
- LOC104421551 (histone H3.2)
- LOC104422497 (histone H3.2)

Chromatin organisation > chromatin structure > DNA wrapping > histone (H4) (7):
- LOC104420393 (histone H4)
- LOC104421838 (histone H4)
- LOC104422505 (histone H4)
- LOC104426384 (histone H4)
- LOC104426480 (histone H4)
- LOC104441591 (histone H4)
- LOC104444128 (histone H4)

Identifier: 12.1.1
Parent bin: Chromatin organisation > chromatin structure
Child terms with annotated genes: Chromatin organisation > chromatin structure > DNA wrapping > histone (H2A) (9); Chromatin organisation > chromatin structure > DNA wrapping > histone (H2B) (7); Chromatin organisation > chromatin structure > DNA wrapping > histone (H3) (5); Chromatin organisation > chromatin structure > DNA wrapping > histone (H4) (7)
